Porphyrin metabolism - Amycolatopsis roodepoortensis
KEGG pathway aroo00860
Organism: Amycolatopsis roodepoortensis (Prokaryotes > Bacteria > Actinomycetota > Amycolatopsis)
Genes are placed on KEGG's reference pathway by orthology. The organism may not use every step.
Class: Metabolism > Metabolism of cofactors and vitamins

Cobalamin biosynthesis, aerobic, uroporphyrinogen III => precorrin 2 => cobyrinate a,c-diamide (module M00925, complete in this genome)
(1) Uroporphyrinogen III => Precorrin 2. 2 S-Adenosyl-L-methionine + Uroporphyrinogen III <=> 2 S-Adenosyl-L-homocysteine + Precorrin 2 (R03194, EC 2.1.1.107). Catalysed by uroporphyrin-III C-methyltransferase / precorrin-2 dehydrogenase / sirohydrochlorin ferrochelatase: cobA (NQK81_04005); uroporphyrinogen III methyltransferase / synthase: NQK81_20390.
(2) Precorrin 2 => Precorrin 3A. S-Adenosyl-L-methionine + Precorrin 2 <=> S-Adenosyl-L-homocysteine + Precorrin 3A + H+ (R03948, EC 2.1.1.130). Catalysed by precorrin-2 C20-methyltransferase / precorrin-3B C17-methyltransferase: NQK81_14660.
(3) Precorrin 3A => Precorrin 3B. Precorrin 3A + Oxygen + NADH + H+ <=> Precorrin 3B + NAD+ + H2O (R05217, EC 1.14.13.83). Catalysed by precorrin-3B synthase: NQK81_14670.
(4) Precorrin 3B => Precorrin 4. S-Adenosyl-L-methionine + Precorrin 3B <=> S-Adenosyl-L-homocysteine + Precorrin 4 (R05180, EC 2.1.1.131). Catalysed by precorrin-2 C20-methyltransferase / precorrin-3B C17-methyltransferase: NQK81_14660.
(5) Precorrin 4 => Precorrin 5. S-Adenosyl-L-methionine + Precorrin 4 <=> S-Adenosyl-L-homocysteine + Precorrin 5 (R05181, EC 2.1.1.133). Catalysed by precorrin-4/cobalt-precorrin-4 C11-methyltransferase: cobM (NQK81_14625).
(6) Precorrin 5 => Precorrin 6X. Precorrin 6X + Acetate + S-Adenosyl-L-homocysteine <=> Precorrin 5 + S-Adenosyl-L-methionine + H2O (R05219, EC 2.1.1.152). Catalysed by precorrin-6A synthase: cobF (NQK81_13860).
(7) Precorrin 6X => Precorrin 6Y. Precorrin 6Y + NADP+ <=> Precorrin 6X + NADPH + H+ (R05150, EC 1.3.1.54). Catalysed by precorrin-6A/cobalt-precorrin-6A reductase: NQK81_14635.
(8) Precorrin 6Y => Precorrin 8X. 2 S-Adenosyl-L-methionine + Precorrin 6Y <=> 2 S-Adenosyl-L-homocysteine + Precorrin 8X + CO2 (R05149, EC 2.1.1.132). Catalysed by precorrin-6B C5,15-methyltransferase / cobalt-precorrin-6B C5,C15-methyltransferase: cbiE (NQK81_14620).
(9) Precorrin 8X <=> Hydrogenobyrinate (R05177, EC 5.4.99.61). Catalysed by precorrin-8X/cobalt-precorrin-8 methylmutase: NQK81_14665.
(10) Hydrogenobyrinate => Hydrogenobyrinate a,c diamide. Hydrogenobyrinate + 2 L-Glutamine + 2 ATP + 2 H2O <=> Hydrogenobyrinate a,c diamide + 2 Orthophosphate + 2 L-Glutamate + 2 ADP (R05224, EC 6.3.5.9). Catalysed by cobyrinic acid a,c-diamide synthase: NQK81_14605.
(11) Hydrogenobyrinate a,c diamide => Cob(II)yrinate a,c diamide. Hydrogenobyrinate a,c diamide + Cobalt ion + ATP + H2O <=> Cob(II)yrinate a,c diamide + Orthophosphate + ADP + H+ (R05227, EC 6.6.1.2). Catalysed by cobaltochelatase CobN: cobN (NQK81_14725); cobaltochelatase CobS: NQK81_43135; cobaltochelatase CobT: NQK81_43130.

Cobalamin biosynthesis, cobyrinate a,c-diamide => cobalamin (module M00122, complete in this genome)
(1) Cob(II)yrinate a,c diamide => Adenosyl cobyrinate a,c diamide. 2 ATP + 2 Cob(II)yrinate a,c diamide + [Reduced NADPH---hemoprotein reductase] <=> 2 Triphosphate + 2 Adenosyl cobyrinate a,c diamide + [Oxidized NADPH---hemoprotein reductase] (R12184, EC 2.5.1.17). Catalysed by cob(I)alamin adenosyltransferase: NQK81_33060; cob(I)alamin adenosyltransferase: cobO (NQK81_14610).
(2) Adenosyl cobyrinate a,c diamide => Adenosyl cobyrinate hexaamide. Adenosyl cobyrinate a,c diamide + 4 L-Glutamine + 4 ATP + 4 H2O <=> Adenosyl cobyrinate hexaamide + 4 L-Glutamate + 4 Orthophosphate + 4 ADP (R05225, EC 6.3.5.10). Catalysed by adenosylcobyric acid synthase: NQK81_14560.
(3) Adenosyl cobyrinate hexaamide => Adenosyl cobinamide. ATP + Adenosyl cobyrinate hexaamide + (R)-1-Aminopropan-2-ol <=> ADP + Orthophosphate + Adenosyl cobinamide (R07302, EC 6.3.1.10). Catalysed by adenosylcobinamide-phosphate synthase: NQK81_14565, NQK81_17090.
(4) Adenosyl cobinamide => Adenosyl cobinamide phosphate. Adenosyl cobinamide + ATP <=> Adenosyl cobinamide phosphate + ADP (R05221, EC 2.7.1.156). Catalysed by adenosylcobinamide kinase / adenosylcobinamide-phosphate guanylyltransferase: NQK81_14570. Alternatively: Adenosyl cobinamide + GTP <=> Adenosyl cobinamide phosphate + GDP (R06558, EC 2.7.1.156). Catalysed by adenosylcobinamide kinase / adenosylcobinamide-phosphate guanylyltransferase: NQK81_14570.
* Alternative to steps 3-4: Adenosyl cobyrinate hexaamide => Adenosyl cobinamide phosphate. Adenosyl cobyrinate hexaamide + D-1-Aminopropan-2-ol O-phosphate + ATP <=> Adenosyl cobinamide phosphate + ADP + Orthophosphate (R06529, EC 6.3.1.10). Catalysed by adenosylcobinamide-phosphate synthase: NQK81_14565, NQK81_17090.
(5) Adenosyl cobinamide phosphate => Adenosine-GDP-cobinamide. Adenosyl cobinamide phosphate + GTP <=> Adenosine-GDP-cobinamide + Diphosphate (R05222, EC 2.7.7.62). Catalysed by adenosylcobinamide kinase / adenosylcobinamide-phosphate guanylyltransferase: NQK81_14570.
(6) New starting compound: Dimethylbenzimidazole => N1-(5-Phospho-alpha-D-ribosyl)-5,6-dimethylbenzimidazole. Nicotinate D-ribonucleotide + Dimethylbenzimidazole <=> Nicotinate + N1-(5-Phospho-alpha-D-ribosyl)-5,6-dimethylbenzimidazole + H+ (R04148, EC 2.4.2.21). Catalysed by nicotinate-nucleotide--dimethylbenzimidazole phosphoribosyltransferase: cobT (NQK81_14575), cobT (NQK81_37980).
(7) N1-(5-Phospho-alpha-D-ribosyl)-5,6-dimethylbenzimidazole => alpha-Ribazole. N1-(5-Phospho-alpha-D-ribosyl)-5,6-dimethylbenzimidazole + H2O <=> alpha-Ribazole + Orthophosphate (R04594, EC 3.1.3.73). Catalysed by ribonuclease H / adenosylcobalamin/alpha-ribazole phosphatase: NQK81_17050.
(8) Adenosine-GDP-cobinamide + alpha-Ribazole => Cobamide coenzyme. Cobamide coenzyme + GMP <=> Adenosine-GDP-cobinamide + alpha-Ribazole (R05223, EC 2.7.8.26). Catalysed by adenosylcobinamide-GDP ribazoletransferase: NQK81_14580.

Heme biosynthesis, bacteria, glutamyl-tRNA => coproporphyrin III => heme (module M00926, complete in this genome)
(1) L-Glutamyl-tRNA(Glu) => (S)-4-Amino-5-oxopentanoate. L-Glutamyl-tRNA(Glu) + NADPH + H+ <=> (S)-4-Amino-5-oxopentanoate + tRNA(Glu) + NADP+ (R04109, EC 1.2.1.70). Catalysed by glutamyl-tRNA reductase: NQK81_20400.
(2) (S)-4-Amino-5-oxopentanoate => 5-Aminolevulinate. 5-Aminolevulinate <=> (S)-4-Amino-5-oxopentanoate (R02272, EC 5.4.3.8). Catalysed by glutamate-1-semialdehyde 2,1-aminomutase: NQK81_19985, hemL (NQK81_20355).
(3) 5-Aminolevulinate => Porphobilinogen. 2 5-Aminolevulinate <=> Porphobilinogen + 2 H2O (R00036, EC 4.2.1.24). Catalysed by porphobilinogen synthase: hemB (NQK81_20380).
(4) Porphobilinogen => Hydroxymethylbilane. 4 Porphobilinogen + H2O <=> Hydroxymethylbilane + 4 Ammonia (R00084, EC 2.5.1.61). Catalysed by hydroxymethylbilane synthase: hemC (NQK81_20395).
(5) Hydroxymethylbilane => Uroporphyrinogen III. Hydroxymethylbilane <=> Uroporphyrinogen III + H2O (R03165, EC 4.2.1.75). Catalysed by uroporphyrinogen-III synthase: NQK81_17290, NQK81_17310; uroporphyrinogen III methyltransferase / synthase: NQK81_20390.
(6) Uroporphyrinogen III => Coproporphyrinogen III. Uroporphyrinogen III <=> Coproporphyrinogen III + 4 CO2 (R03197, EC 4.1.1.37). Catalysed by uroporphyrinogen decarboxylase: hemE (NQK81_08955).
(7) Coproporphyrinogen III => Coproporphyrin III. Coproporphyrinogen III + 3 Oxygen <=> Coproporphyrin III + 3 Hydrogen peroxide (R04178, EC 1.3.3.15). Catalysed by protoporphyrinogen/coproporphyrinogen III oxidase: hemG (NQK81_08950), NQK81_39600.
(8) Coproporphyrin III => Fe-coproporphyrin III. Fe-coproporphyrin III + 2 H+ <=> Coproporphyrin III + Fe2+ (R11329, EC 4.99.1.9). Catalysed by protoporphyrin/coproporphyrin ferrochelatase: NQK81_03660.
(9) Fe-coproporphyrin III => Heme. Fe-coproporphyrin III + 2 Hydrogen peroxide <=> Heme + 2 CO2 + 4 H2O (R11522, EC 1.3.98.5). Catalysed by hydrogen peroxide-dependent heme synthase: NQK81_08945.

Siroheme biosynthesis, glutamyl-tRNA => siroheme (module M00846, complete in this genome)
(1) L-Glutamyl-tRNA(Glu) => (S)-4-Amino-5-oxopentanoate. Reaction R04109 (NQK81_20400), as in step 1 of module M00926.
(2) (S)-4-Amino-5-oxopentanoate => 5-Aminolevulinate. Reaction R02272 (NQK81_19985, hemL), as in step 2 of module M00926.
(3) 5-Aminolevulinate => Porphobilinogen. Reaction R00036 (hemB), as in step 3 of module M00926.
(4) Porphobilinogen => Hydroxymethylbilane. Reaction R00084 (hemC), as in step 4 of module M00926.
(5) Hydroxymethylbilane => Uroporphyrinogen III. Reaction R03165 (NQK81_17290, NQK81_17310, NQK81_20390), as in step 5 of module M00926.
(6) Uroporphyrinogen III => Precorrin 2. Reaction R03194 (cobA, NQK81_20390), as in step 1 of module M00925.
(7) Precorrin 2 => Sirohydrochlorin. Precorrin 2 + NAD+ <=> Sirohydrochlorin + NADH + H+ (R03947, EC 1.3.1.76). Catalysed by uroporphyrin-III C-methyltransferase / precorrin-2 dehydrogenase / sirohydrochlorin ferrochelatase: cobA.
(8) Sirohydrochlorin => Siroheme. Siroheme + 2 H+ <=> Fe2+ + Sirohydrochlorin (R02864, EC 4.99.1.4). Catalysed by uroporphyrin-III C-methyltransferase / precorrin-2 dehydrogenase / sirohydrochlorin ferrochelatase: cobA.

Heme biosynthesis, plants and bacteria, glutamate => heme (module M00121, partly present)
(1) L-Glutamate => L-Glutamyl-tRNA(Glu). tRNA(Glu) + L-Glutamate + ATP <=> L-Glutamyl-tRNA(Glu) + Diphosphate + AMP (R05578, EC 6.1.1.17). Catalysed by glutamyl-tRNA synthetase: NQK81_40750.
(2) L-Glutamyl-tRNA(Glu) => (S)-4-Amino-5-oxopentanoate. Reaction R04109 (NQK81_20400), as in step 1 of module M00926.
(3) (S)-4-Amino-5-oxopentanoate => 5-Aminolevulinate. Reaction R02272 (NQK81_19985, hemL), as in step 2 of module M00926.
(4) 5-Aminolevulinate => Porphobilinogen. Reaction R00036 (hemB), as in step 3 of module M00926.
(5) Porphobilinogen => Hydroxymethylbilane. Reaction R00084 (hemC), as in step 4 of module M00926.
(6) Hydroxymethylbilane => Uroporphyrinogen III. Reaction R03165 (NQK81_17290, NQK81_17310, NQK81_20390), as in step 5 of module M00926.
(7) Uroporphyrinogen III => Coproporphyrinogen III. Reaction R03197 (hemE), as in step 6 of module M00926.
(8) Coproporphyrinogen III => Protoporphyrinogen IX. Reaction R03220 or R06895. No gene is listed for this step.
(9) Protoporphyrinogen IX => Protoporphyrin. Protoporphyrinogen IX + 3 Oxygen <=> Protoporphyrin + 3 Hydrogen peroxide (R03222, EC 1.3.3.4). Catalysed by protoporphyrinogen/coproporphyrinogen III oxidase: hemG, NQK81_39600. Alternatively: Protoporphyrinogen IX + 3 Quinone <=> Protoporphyrin + 3 Hydroquinone (R09489, EC 1.3.5.3). Catalysed by menaquinone-dependent protoporphyrinogen oxidase: NQK81_07280.
(10) Protoporphyrin => Heme. Protoporphyrin + Fe2+ <=> Heme + 2 H+ (R00310, EC 4.98.1.1). Catalysed by protoporphyrin/coproporphyrin ferrochelatase: NQK81_03660.

Further reactions
* Cobalt-sirohydrochlorin => Cobalt-factor III. Cobalt-sirohydrochlorin + S-Adenosyl-L-methionine <=> Cobalt-factor III + S-Adenosyl-L-homocysteine (R05808, EC 2.1.1.151). Catalysed by precorrin-2 C20-methyltransferase / precorrin-3B C17-methyltransferase: NQK81_14660.
* Cobalt-precorrin 4 => Cobalt-precorrin 5A. Cobalt-precorrin 4 + S-Adenosyl-L-methionine <=> Cobalt-precorrin 5A + S-Adenosyl-L-homocysteine (R05810, EC 2.1.1.271). Catalysed by precorrin-4/cobalt-precorrin-4 C11-methyltransferase: cobM.
* Cobalt-precorrin 6 => Cobalt-dihydro-precorrin 6. Cobalt-precorrin 6 + NADH + H+ <=> Cobalt-dihydro-precorrin 6 + NAD+ (R05812, EC 1.3.1.106). Catalysed by precorrin-6A/cobalt-precorrin-6A reductase: NQK81_14635.
* Cobalt-dihydro-precorrin 6 => Cobalt-precorrin 7. Cobalt-dihydro-precorrin 6 + S-Adenosyl-L-methionine <=> Cobalt-precorrin 7 + S-Adenosyl-L-homocysteine + CO2 (R07774, EC 2.1.1.196). Catalysed by precorrin-6B C5,15-methyltransferase / cobalt-precorrin-6B C5,C15-methyltransferase: cbiE.
* Cobalt-precorrin 7 => Cobalt-precorrin 8. Cobalt-precorrin 7 + S-Adenosyl-L-methionine <=> Cobalt-precorrin 8 + S-Adenosyl-L-homocysteine (R07775, EC 2.1.1.289). Catalysed by precorrin-6B C5,15-methyltransferase / cobalt-precorrin-6B C5,C15-methyltransferase: cbiE.
* Cobalt-precorrin 8 <=> Cobyrinate (R05814, EC 5.4.99.60). Catalysed by precorrin-8X/cobalt-precorrin-8 methylmutase: NQK81_14665.
* Cobyrinate => Cob(II)yrinate a,c diamide. Cobyrinate + 2 L-Glutamine + 2 ATP + 2 H2O <=> Cob(II)yrinate a,c diamide + 2 L-Glutamate + 2 ADP + 2 Orthophosphate (R05815, EC 6.3.5.11). Catalysed by cobyrinic acid a,c-diamide synthase: NQK81_14605.
* Cob(I)yrinate a,c diamide => Adenosyl cobyrinate a,c diamide. Cob(I)yrinate a,c diamide + ATP <=> Adenosyl cobyrinate a,c diamide + Triphosphate (R05220, EC 2.5.1.17). Catalysed by cob(I)alamin adenosyltransferase: NQK81_33060; cob(I)alamin adenosyltransferase: cobO.
* Uroporphyrinogen I => Coproporphyrinogen I. Uroporphyrinogen I <=> Coproporphyrinogen I + 4 CO2 (R04972, EC 4.1.1.37). Catalysed by uroporphyrinogen decarboxylase: hemE.
* Protoporphyrin => Magnesium protoporphyrin. ATP + Protoporphyrin + Magnesium cation + H2O <=> ADP + Orthophosphate + Magnesium protoporphyrin + 2 H+ (R03877, EC 6.6.1.1). Catalysed by magnesium chelatase subunit D: NQK81_14615; magnesium chelatase subunit I: NQK81_03635.
* Fe2+ => Fe3+. Oxygen + 4 Fe2+ + 4 H+ <=> 4 Fe3+ + 2 H2O (R00078, EC 1.16.3.1). Catalysed by bacterioferritin B: NQK81_26395; multicopper oxidase: NQK81_21525, NQK81_35225.
* Biliverdin => Bilirubin. Bilirubin + Oxidised coenzyme F420-(gamma-Glu)n <=> Biliverdin + Reduced coenzyme F420-(gamma-Glu)n (R12481, EC 1.3.98.-). Catalysed by F420H(2)-dependent biliverdin reductase: NQK81_15015.
* Heme => Heme O. Heme + H2O + trans,trans-Farnesyl diphosphate <=> Heme O + Diphosphate (R07411, EC 2.5.1.141). Catalysed by heme o synthase: NQK81_08095.
* Heme O => Heme A. Heme O + H2O + 2 Acceptor <=> Heme A + 2 Reduced acceptor (R07412, EC 1.17.99.9). Catalysed by heme a synthase: NQK81_08045.
* Heme => Biliverdin + Fe2+. Heme + 6 Reduced ferredoxin + 3 Oxygen + 6 H+ <=> Biliverdin + Fe2+ + CO + 6 Oxidized ferredoxin + 3 H2O (R11579, EC 1.14.15.20). Catalysed by heme oxygenase (biliverdin-producing, ferredoxin): NQK81_29250.
* Cob(I)alamin => Cobamide coenzyme. ATP + Cob(I)alamin <=> Triphosphate + Cobamide coenzyme (R01492, EC 2.5.1.17). Catalysed by cob(I)alamin adenosyltransferase: NQK81_33060; cob(I)alamin adenosyltransferase: cobO.
* Cobinamide => Adenosyl cobinamide. ATP + Cobinamide <=> Triphosphate + Adenosyl cobinamide (R07268, EC 2.5.1.17). Catalysed by cob(I)alamin adenosyltransferase: NQK81_33060; cob(I)alamin adenosyltransferase: cobO.

Modules complete in this genome
* Cobalamin biosynthesis, cobyrinate a,c-diamide => cobalamin (M00122)
* Siroheme biosynthesis, glutamyl-tRNA => siroheme (M00846)
* Heme biosynthesis, bacteria, glutamyl-tRNA => coproporphyrin III => heme (M00926)
* Cobalamin biosynthesis, aerobic, uroporphyrinogen III => precorrin 2 => cobyrinate a,c-diamide (M00925)
